Pathway: Pentose and glucuronate interconversions - Paraburkholderia kururiensis
KEGG pathway phun00040
Organism: Paraburkholderia kururiensis (Prokaryotes > Bacteria > Betaproteobacteria > Paraburkholderia)
The steps and any description are KEGG's general ones. This genome's genes are matched to them by orthology.
Only part of this genome's gene assignments is listed here.
Class: Metabolism > Carbohydrate metabolism

## Reactions
D-Xylulose <=> D-Xylulose 5-phosphate. ATP + D-Xylulose <=> ADP + D-Xylulose 5-phosphate (R01639, EC 2.7.1.17). Catalysed by xylulokinase: U0042_21830, xylB (U0042_21895).
D-Glucose 1-phosphate => UDP-glucose. UTP + D-Glucose 1-phosphate <=> Diphosphate + UDP-glucose (R00289, EC 2.7.7.9). Catalysed by UTP--glucose-1-phosphate uridylyltransferase: galU (U0042_10595), galU (U0042_13125), galU (U0042_24870).
D-Altronate => 2-Dehydro-3-deoxy-D-gluconate. D-Altronate <=> 2-Dehydro-3-deoxy-D-gluconate + H2O (R01540, EC 4.2.1.7). Catalysed by altronate dehydratase large subunit: U0042_04180.
D-Xylose <=> D-Xylulose (R01432, EC 5.3.1.5). Catalysed by xylose isomerase: xylA (U0042_07510).
D-Ribulose 5-phosphate <=> D-Xylulose 5-phosphate (R01529, EC 5.1.3.1). Catalysed by ribulose-phosphate 3-epimerase: rpe (U0042_02355), rpe (U0042_17100).
D-Arabitol <=> D-Xylulose. D-Arabitol + NAD+ <=> D-Xylulose + NADH + H+ (R05604, EC 1.1.1.11). Catalysed by D-arabinitol 4-dehydrogenase: dalD (U0042_21900).
